GDP-L-fucose biosynthesis via de novo pathway in Necator americanus

Class: Nucleotide-sugar biosynthesis. Proteins placed by automatic annotation (unreviewed entries).

Other members. Genes: NECAME_06975 (W2TSY7)
